Thiamin biosynthesis in Phaseolus vulgaris

Organism: Phaseolus vulgaris. PlantSEED functional roles with their genes and reactions; genes were assigned by protein similarity to curated Arabidopsis enzymes.

Hydroxymethylpyrimidine kinase (EC 2.7.1.49)
  genes: Phvul.006G216300.1
  ATP + Toxopyrimidine <=> ADP + H+ + 4-Amino-5-phosphomethyl-2-methylpyrimidine
Hydroxyethylthiazole kinase (EC 2.7.1.50)
  genes: Phvul.007G238000.1
  ATP + 4-Methyl-5--2-hydroxyethyl-thiazole <=> ADP + H+ + 4-Methyl-5--2-phosphoethyl-thiazole
Thiamin-phosphate pyrophosphorylase (EC 2.5.1.3)
  genes: Phvul.006G216300.1
  H+ + 4-Methyl-5--2-phosphoethyl-thiazole + 4-Amino-2-methyl-5-diphosphomethylpyrimidine <=> PPi + Thiamine phosphate
  ADP + 4-Amino-2-methyl-5-diphosphomethylpyrimidine => ATP + 4-Amino-5-phosphomethyl-2-methylpyrimidine
Thiamin pyrophosphokinase (EC 2.7.6.2)
  genes: Phvul.001G206100.1
  ATP + Thiamin <=> AMP + TPP
Hydroxymethylpyrimidine phosphate kinase ThiD (EC 2.7.4.7)
  genes: Phvul.006G216300.1
  ADP + 4-Amino-2-methyl-5-diphosphomethylpyrimidine => ATP + 4-Amino-5-phosphomethyl-2-methylpyrimidine
Hydroxymethylpyrimidine phosphate synthase ThiC (EC 4.1.99.17)
  genes: Phvul.006G065300.1
  S-Adenosyl-L-methionine + AIR => Formate + L-Methionine + 2 H+ + CO + 4-Amino-5-phosphomethyl-2-methylpyrimidine + 5'-Deoxyadenosine
Thiazole biosynthetic enzyme Thi4
  genes: Phvul.007G052900.1, Phvul.011G139100.1
  H2O + 2-carboxylate-4-methyl-5-beta-(ethyl adenosine 5-diphosphate) thiazole => CO2 + AMP + H+ + 4-Methyl-5--2-phosphoethyl-thiazole
  NAD + Glycine + L-Cysteine => 3 H2O + L-Alanine + Nicotinamide + 2-carboxylate-4-methyl-5-beta-(ethyl adenosine 5-diphosphate) thiazole

Class: Cofactors

MetaCyc pathways covered: 4-amino-2-methyl-5-diphosphomethylpyrimidine biosynthesis; thiamine diphosphate biosynthesis IV (eukaryotes); thiazole biosynthesis III (eukaryotes); hydroxymethylpyrimidine salvage